Sulfur relay system - Massilia violaceinigra
KEGG pathway mass04122
Organism: Massilia violaceinigra (Prokaryotes > Bacteria > Betaproteobacteria > Massilia)
The steps and any description are KEGG's general ones. This genome's genes are matched to them by orthology.
Only part of this genome's gene assignments is listed here.
Class: Genetic Information Processing > Folding, sorting and degradation

Genes
thiS (CR152_07415): sulfur carrier protein [K03154]
moaC (CR152_11110): cyclic pyranopterin monophosphate synthase [K03637; EC 4.6.1.17]
moaA (CR152_14480): GTP 3',8-cyclase [K03639; EC 4.1.99.22]
moaA (CR152_22765): GTP 3',8-cyclase [K03639; EC 4.1.99.22]
CR152_20420: rhodanese [K21028; EC 2.8.1.11]
